Autophagy - other - Aureococcus anophagefferens
KEGG pathway aaf04136
Organism: Aureococcus anophagefferens (Eukaryotes > Protists > Stramenopiles > Pelagophytes)
The steps and any description are KEGG's general ones. This genome's genes are matched to them by orthology.
Class: Cellular Processes > Transport and catabolism

Interactions and regulation (reference wiring, genes placed by orthology)
  AURANDRAFT_52494 [MTOR] binds AURANDRAFT_34399 [MLST8]/AURANDRAFT_70402 [MLST8].
  The complex of AURANDRAFT_52494 [MTOR] + AURANDRAFT_34399 [MLST8]/AURANDRAFT_70402 [MLST8] inhibits the complex of AURANDRAFT_22645 [ULK2] + AURANDRAFT_70692 [ATG11] by phosphorylation.
  AURANDRAFT_38478 [PPP2C] group (AURANDRAFT_38478 [PPP2C], AURANDRAFT_4709 [PPP2C], AURANDRAFT_60035 [PPP2C], AURANDRAFT_69972 [PPP2C]) inhibits the complex of AURANDRAFT_22645 [ULK2] + AURANDRAFT_70692 [ATG11] by dephosphorylation.
  AURANDRAFT_9220 [ATG12] indirectly activates AURANDRAFT_70347 [GABARAP].
  AURANDRAFT_65498 [ATG4] activates AURANDRAFT_70347 [GABARAP].
  AURANDRAFT_65498 [ATG4] inhibits the complex of AURANDRAFT_70347 [GABARAP] + Phosphatidylethanolamine.
  AURANDRAFT_53625 [ATG7] activates AURANDRAFT_9220 [ATG12] and AURANDRAFT_70347 [GABARAP].

Genes
  AURANDRAFT_52494: hypothetical protein [K07203; EC 2.7.11.1]
  AURANDRAFT_34399: hypothetical protein [K08266]
  AURANDRAFT_70402: hypothetical protein [K08266]
  AURANDRAFT_22645: hypothetical protein [K08269; EC 2.7.11.1]
  AURANDRAFT_70692: hypothetical protein [K08330]
  AURANDRAFT_38478: hypothetical protein [K04382; EC 3.1.3.16]
  AURANDRAFT_4709: hypothetical protein [K04382; EC 3.1.3.16]
  AURANDRAFT_60035: hypothetical protein [K04382; EC 3.1.3.16]
  AURANDRAFT_69972: hypothetical protein [K04382; EC 3.1.3.16]
  AURANDRAFT_34084: hypothetical protein [K17907]
  AURANDRAFT_9220: hypothetical protein [K08336]
  AURANDRAFT_53625: hypothetical protein [K08337]
  AURANDRAFT_70347: hypothetical protein [K08341]
  AURANDRAFT_65498: hypothetical protein [K08342; EC 3.4.22.-]
